Peptidoglycan recycling in Methylophilales bacterium HTCC2181

Class: Cell wall biogenesis. Proteins placed by automatic annotation (unreviewed entries).

Member: anhydro-N-acetylmuramic acid kinase (EC 2.7.1.170). Genes: anmK (MB2181_00650, A0P4S7)
  1,6-anhydro-N-acetyl-beta-muramate + ATP + H2O = N-acetyl-D-muramate 6-phosphate + ADP + H(+) [RHEA:24952]
Member: UDP-N-acetylmuramate L-alanyl-gamma-D-glutamyl-meso-2,6-diaminoheptanedioate ligase (EC 6.3.2.45). Genes: mpl (MB2181_01230, A0P543)
  UDP-N-acetyl-alpha-D-muramate + L-alanyl-gamma-D-glutamyl-meso-2,6-diaminopimelate + ATP = UDP-N-acetyl-alpha-D-muramoyl-L-alanyl-gamma-D-glutamyl-meso-2,6-diaminopimelate + ADP + phosphate + H(+) [RHEA:29563]
